MapMan bin: Chromatin organisation > nucleosome remodeling > other chromatin remodeling activities > Rad54-like group > chromatin remodeling factor (RAD54)
Species: Selaginella moellendorffii
Database: MapMan bin assignment (PLAZA 5.0)
Identifier: 12.4.8.1.1
Parent bin: Chromatin organisation > nucleosome remodeling > other chromatin remodeling activities > Rad54-like group

Genes assigned to this bin (1):
- SMO137G0183
